L-lysine biosynthesis via DAP pathway in Anopheles maculatus

Class: Amino-acid biosynthesis. Proteins placed by automatic annotation (unreviewed entries).

Sub-pathway: (S)-tetrahydrodipicolinate from L-aspartate
Step 3 of 4: 4-hydroxy-tetrahydrodipicolinate synthase (EC 4.3.3.7). Genes: AMAM021388 (A0A182T7V0)
  L-aspartate 4-semialdehyde + pyruvate = (2S,4S)-4-hydroxy-2,3,4,5-tetrahydrodipicolinate + H2O + H(+) [RHEA:34171]

Sub-pathway: DL-2,6-diaminopimelate from LL-2,6-diaminopimelate
Step 1 of 1: diaminopimelate epimerase (EC 5.1.1.7). Genes: AMAM000952 (A0A182S714)
  (2S,6S)-2,6-diaminopimelate = meso-2,6-diaminopimelate [RHEA:15393]
